Organism: Microbacterium lushaniae. Proteins placed by automatic annotation (unreviewed entries).

Sub-pathway: UDP from UMP (UMPK route)
Step 1 of 1: UMP kinase (EC 2.7.4.22). Genes: pyrH (F6J85_09900, A0A5J5JPD0)
  UMP + ATP = UDP + ADP [RHEA:24400]

Sub-pathway: CTP from UDP
Step 2 of 2: CTP synthase (glutamine hydrolyzing) (EC 6.3.4.2). Genes: pyrG (F6J85_06145, A0A5J6L2C0)
  UTP + L-glutamine + ATP + H2O = CTP + L-glutamate + ADP + phosphate + 2 H(+) [RHEA:26426]
  UTP + NH4(+) + ATP = CTP + ADP + phosphate + 2 H(+) [RHEA:16597]
  L-glutamine + H2O = L-glutamate + NH4(+) [RHEA:15889]

Pathway: CTP biosynthesis via de novo pathway (pyrimidine metabolism) in Microbacterium lushaniae.
